Organism: Tepidibacter formicigenes DSM 15518. Proteins placed by automatic annotation (unreviewed entries).

Sub-pathway: isopentenyl diphosphate from 1-deoxy-D-xylulose 5-phosphate
Step 1 of 6: 1-deoxy-D-xylulose-5-phosphate reductoisomerase (EC 1.1.1.267). Genes: dxr (SAMN02744037_00066, A0A1M6JC53)
  2-C-methyl-D-erythritol 4-phosphate + NADP(+) = 1-deoxy-D-xylulose 5-phosphate + NADPH + H(+) [RHEA:13717]
Step 2 of 6: 2-C-methyl-D-erythritol 4-phosphate cytidylyltransferase (EC 2.7.7.60). Genes: ispD (SAMN02744037_01880, A0A1M6QLJ0)
  2-C-methyl-D-erythritol 4-phosphate + CTP + H(+) = 4-CDP-2-C-methyl-D-erythritol + diphosphate [RHEA:13429]
Step 3 of 6: 4-(cytidine 5'-diphospho)-2-C-methyl-D-erythritol kinase (EC 2.7.1.148). Genes: ispE (SAMN02744037_02445, A0A1M6SWD6)
  4-CDP-2-C-methyl-D-erythritol + ATP = 4-CDP-2-C-methyl-D-erythritol 2-phosphate + ADP + H(+) [RHEA:18437]
Step 4 of 6: 2-C-methyl-D-erythritol 2,4-cyclodiphosphate synthase (EC 4.6.1.12). Genes: ispF (SAMN02744037_01879, A0A1M6QL56)
  4-CDP-2-C-methyl-D-erythritol 2-phosphate = 2-C-methyl-D-erythritol 2,4-cyclic diphosphate + CMP [RHEA:23864]
Step 5 of 6: (E)-4-hydroxy-3-methylbut-2-enyl-diphosphate synthase (flavodoxin) (EC 1.17.7.3). Genes: ispG (SAMN02744037_00068, A0A1M6JCC7)
  (2E)-4-hydroxy-3-methylbut-2-enyl diphosphate + oxidized [flavodoxin] + H2O + 2 H(+) = 2-C-methyl-D-erythritol 2,4-cyclic diphosphate + reduced [flavodoxin] [RHEA:43604]
Step 6 of 6: 4-hydroxy-3-methylbut-2-enyl diphosphate reductase (EC 1.17.7.4). Genes: ispH (SAMN02744037_00877, A0A1M6MA86)
  dimethylallyl diphosphate + 2 oxidized [2Fe-2S]-[ferredoxin] + H2O = (2E)-4-hydroxy-3-methylbut-2-enyl diphosphate + 2 reduced [2Fe-2S]-[ferredoxin] + 2 H(+) [RHEA:24825]
  isopentenyl diphosphate + 2 oxidized [2Fe-2S]-[ferredoxin] + H2O = (2E)-4-hydroxy-3-methylbut-2-enyl diphosphate + 2 reduced [2Fe-2S]-[ferredoxin] + 2 H(+) [RHEA:24488]

Pathway: isopentenyl diphosphate biosynthesis via DXP pathway (isoprenoid biosynthesis) in Tepidibacter formicigenes DSM 15518.
